DTDP-L-rhamnose biosynthesis in Clostridium saccharobutylicum DSM 13864

Class: Carbohydrate biosynthesis. Proteins placed by automatic annotation (unreviewed entries).

Member: dTDP-4-dehydrorhamnose 3,5-epimerase (EC 5.1.3.13). Genes: rmlC1 (CLSA_c28490, U5MWH5), rmlC2 (CLSA_c42270, U5N072)
  dTDP-4-dehydro-6-deoxy-alpha-D-glucose = dTDP-4-dehydro-beta-L-rhamnose [RHEA:16969]
Other members. Genes: spsK1 (CLSA_c28480, U5MW01), spsK2 (CLSA_c42260, U5MZT1)
